Organism: Mus musculus (translated from human by orthology)

Regulation collected from pathway and interaction resources:
- Ar (Androgen receptor) regulates transcription of [this gene product] [HTRIdb; PMID 20610535]
- Foxp3 (Forkhead box protein P3) regulates transcription of [this gene product] [HTRIdb; PMID 20554955]

Target: Clk4
Identifier: O35493
Protein name: Dual specificity protein kinase CLK4